Malonyl-CoA biosynthesis in Rhodopseudomonas rhenobacensis

Class: Lipid metabolism. Proteins placed by automatic annotation (unreviewed entries).

Sub-pathway: malonyl-CoA from acetyl-CoA
Step 1 of 1: biotin carboxylase (EC 6.3.4.14). Genes: HNR60_000611 (A0A7W8DYH3)
  N(6)-biotinyl-L-lysyl-[protein] + hydrogencarbonate + ATP = N(6)-carboxybiotinyl-L-lysyl-[protein] + ADP + phosphate + H(+) [RHEA:13501]
Step 1 of 1: acetyl-CoA carboxytransferase (EC 2.1.3.15). Genes: accA (HNR60_002382, A0A7W7Z4G0), accD (HNR60_004095, A0A7W7Z7F9)
  N(6)-carboxybiotinyl-L-lysyl-[protein] + acetyl-CoA = N(6)-biotinyl-L-lysyl-[protein] + malonyl-CoA [RHEA:54728]
